Organism: Rattus norvegicus (translated from human by orthology)
Modification: phosphorylation
Evidence: text mining, prediction, high-throughput screens or automatic expansion of pathway diagrams; not curated as such by hand; the effect may be indirect

Proteins and sites reported downstream:
Gsk3b: Ser9 [RLIMS-P, Sparser; PMID 22179823]
Mapt: Ser513 [REACH; PMID 33452442]; Ser573 [REACH; PMID 33452442]; Ser667 [REACH; PMID 33452442]; Ser707 [REACH; PMID 33452442]; Ser715 [REACH; PMID 33452442]
Pkm: Tyr105 [REACH, RLIMS-P, Sparser; PMID 23814019, 26975375, 27148264, 28414323]
Stat1: Tyr701 [Li2012]

Upstream protein: Alk